Lipoic acid metabolism - Dyadobacter fermentans
KEGG pathway dfe00785
Organism: Dyadobacter fermentans (Prokaryotes > Bacteria > Bacteroidota > Dyadobacter)
The steps and any description are KEGG's general ones. This genome's genes are matched to them by orthology.
Class: Metabolism > Metabolism of cofactors and vitamins

Pyruvate oxidation, pyruvate => acetyl-CoA (module M00307, complete in this genome):
Step 1: Pyruvate + Thiamin diphosphate => 2-(alpha-Hydroxyethyl)thiamine diphosphate. Pyruvate + Thiamin diphosphate <=> 2-(alpha-Hydroxyethyl)thiamine diphosphate + CO2 (R00014, EC 1.2.4.1). Catalysed by pyruvate dehydrogenase E1 component subunit alpha: Dfer_3887; pyruvate dehydrogenase E1 component subunit beta: Dfer_3509.
Step 2: 2-(alpha-Hydroxyethyl)thiamine diphosphate + Enzyme N6-(lipoyl)lysine <=> [Dihydrolipoyllysine-residue acetyltransferase] S-acetyldihydrolipoyllysine + Thiamin diphosphate (R03270, EC 1.2.4.1). Catalysed by pyruvate dehydrogenase E1 component subunit alpha: Dfer_3887; pyruvate dehydrogenase E1 component subunit beta: Dfer_3509.
Step 3: [Dihydrolipoyllysine-residue acetyltransferase] S-acetyldihydrolipoyllysine => Acetyl-CoA + Enzyme N6-(dihydrolipoyl)lysine. Acetyl-CoA + Enzyme N6-(dihydrolipoyl)lysine <=> CoA + [Dihydrolipoyllysine-residue acetyltransferase] S-acetyldihydrolipoyllysine (R02569, EC 2.3.1.12). Catalysed by pyruvate dehydrogenase E2 component (dihydrolipoyllysine-residue acetyltransferase): Dfer_5625.
  Alternative to steps 1-3: Pyruvate => Acetyl-CoA. Pyruvate + CoA + NAD+ <=> Acetyl-CoA + CO2 + NADH + H+ (R00209, EC 1.2.1.104). Catalysed by pyruvate dehydrogenase E1 component subunit alpha: Dfer_3887; pyruvate dehydrogenase E1 component subunit beta: Dfer_3509; dihydrolipoyl dehydrogenase: Dfer_3995; pyruvate dehydrogenase E2 component (dihydrolipoyllysine-residue acetyltransferase): Dfer_5625.
Step 4: Enzyme N6-(dihydrolipoyl)lysine <=> Enzyme N6-(lipoyl)lysine. Enzyme N6-(dihydrolipoyl)lysine + NAD+ <=> Enzyme N6-(lipoyl)lysine + NADH + H+ (R07618, EC 1.8.1.4). Catalysed by dihydrolipoyl dehydrogenase: Dfer_3995.

Lipoic acid biosynthesis, plants and bacteria, octanoyl-ACP => dihydrolipoyl-E2/H (module M00881, complete in this genome):
Step 1: Octanoyl-[acp] => [Lipoyl-carrier protein E2]-N6-octanoyl-L-lysine. Octanoyl-[acp] + Lipoyl-carrier protein E2 <=> [Lipoyl-carrier protein E2]-N6-octanoyl-L-lysine + Acyl-carrier protein (R12427, EC 2.3.1.181). Catalysed by lipoyl(octanoyl) transferase: Dfer_3712.
Step 2: [Lipoyl-carrier protein E2]-N6-octanoyl-L-lysine => Enzyme N6-(dihydrolipoyl)lysine. [Lipoyl-carrier protein E2]-N6-octanoyl-L-lysine + [Fe-S] cluster scaffold protein carrying a [4Fe-4S]2+ cluster + 2 S-Adenosyl-L-methionine + 2 Reduced [2Fe-2S] ferredoxin + 8 H+ <=> Enzyme N6-(dihydrolipoyl)lysine + [Fe-S] cluster scaffold protein + 2 Hydrogen sulfide + 4 Fe2+ + 2 L-Methionine + 2 5'-Deoxyadenosine + 2 Oxidized [2Fe-2S] ferredoxin (R12423, EC 2.8.1.8). Catalysed by lipoyl synthase: Dfer_3202.
Step 3: From the substrate of step 1: Octanoyl-[acp] => [Glycine cleavage system H]-N6-octanoyl-L-lysine. Octanoyl-[acp] + Glycine cleavage system H <=> [Glycine cleavage system H]-N6-octanoyl-L-lysine + Acyl-carrier protein (R12428, EC 2.3.1.181). Catalysed by lipoyl(octanoyl) transferase: Dfer_3712.
Step 4: [Glycine cleavage system H]-N6-octanoyl-L-lysine => Dihydrolipoylprotein. [Glycine cleavage system H]-N6-octanoyl-L-lysine + [Fe-S] cluster scaffold protein carrying a [4Fe-4S]2+ cluster + 2 S-Adenosyl-L-methionine + 2 Reduced [2Fe-2S] ferredoxin + 8 H+ <=> Dihydrolipoylprotein + [Fe-S] cluster scaffold protein + 2 Hydrogen sulfide + 4 Fe2+ + 2 L-Methionine + 2 5'-Deoxyadenosine + 2 Oxidized [2Fe-2S] ferredoxin (R12424, EC 2.8.1.8). Catalysed by lipoyl synthase: Dfer_3202.

Glycine cleavage system (module M00621, complete in this genome):
Step 1: Glycine + Lipoylprotein <=> [Protein]-S8-aminomethyldihydrolipoyllysine + CO2 (R03425, EC 1.4.4.2). Catalysed by glycine cleavage system P protein (glycine dehydrogenase): Dfer_4078.
Step 2: [Protein]-S8-aminomethyldihydrolipoyllysine + Tetrahydrofolate <=> Dihydrolipoylprotein + 5,10-Methylenetetrahydrofolate + Ammonia (R04125, EC 2.1.2.10). Catalysed by glycine cleavage system T protein (aminomethyltransferase): Dfer_4550.
Step 3: Dihydrolipoylprotein <=> Lipoylprotein. Dihydrolipoylprotein + NAD+ <=> Lipoylprotein + NADH + H+ (R03815, EC 1.8.1.4). Catalysed by dihydrolipoyl dehydrogenase: Dfer_3995.
Step 4: From the substrate of step 2: Glycine + Tetrahydrofolate => Ammonia + 5,10-Methylenetetrahydrofolate. Glycine + Tetrahydrofolate + NAD+ <=> 5,10-Methylenetetrahydrofolate + Ammonia + CO2 + NADH + H+ (R01221, EC 1.4.1.27). Catalysed by glycine cleavage system P protein (glycine dehydrogenase): Dfer_4078; dihydrolipoyl dehydrogenase: Dfer_3995; glycine cleavage system T protein (aminomethyltransferase): Dfer_4550; glycine cleavage system H protein: Dfer_4466.

Further reactions:
  2-Oxoglutarate + Thiamin diphosphate => 3-Carboxy-1-hydroxypropyl-ThPP. 2-Oxoglutarate + Thiamin diphosphate <=> 3-Carboxy-1-hydroxypropyl-ThPP + CO2 (R00621, EC 1.2.4.2). Catalysed by 2-oxoglutarate dehydrogenase E1 component: Dfer_5752.
  3-Carboxy-1-hydroxypropyl-ThPP + Enzyme N6-(lipoyl)lysine <=> [Dihydrolipoyllysine-residue succinyltransferase] S-succinyldihydrolipoyllysine + Thiamin diphosphate (R03316, EC 1.2.4.2). Catalysed by 2-oxoglutarate dehydrogenase E1 component: Dfer_5752.
  [Dihydrolipoyllysine-residue succinyltransferase] S-glutaryldihydrolipoyllysine => Enzyme N6-(dihydrolipoyl)lysine + Glutaryl-CoA. Glutaryl-CoA + Enzyme N6-(dihydrolipoyl)lysine <=> CoA + [Dihydrolipoyllysine-residue succinyltransferase] S-glutaryldihydrolipoyllysine (R02571, EC 2.3.1.61). Catalysed by 2-oxoglutarate dehydrogenase E2 component (dihydrolipoamide succinyltransferase): Dfer_0455, Dfer_5753.
  [Dihydrolipoyllysine-residue succinyltransferase] S-succinyldihydrolipoyllysine => Succinyl-CoA + Enzyme N6-(dihydrolipoyl)lysine. Succinyl-CoA + Enzyme N6-(dihydrolipoyl)lysine <=> CoA + [Dihydrolipoyllysine-residue succinyltransferase] S-succinyldihydrolipoyllysine (R02570, EC 2.3.1.61). Catalysed by 2-oxoglutarate dehydrogenase E2 component (dihydrolipoamide succinyltransferase): Dfer_0455, Dfer_5753.

Compounds on the reference map, across all species:
CO2; Ammonia; Pyruvate; Acetyl-CoA; 2-Oxoglutarate; Glycine; Thiamin diphosphate; Succinyl-CoA; Tetrahydrofolate; 3-Methyl-2-oxobutanoic acid; 5,10-Methylenetetrahydrofolate; 4-Methyl-2-oxopentanoate; 2-Oxoadipate; Glutaryl-CoA; 2-Methylpropanoyl-CoA; (S)-3-Methyl-2-oxopentanoic acid; [Protein]-S8-aminomethyldihydrolipoyllysine; Octanoyl-CoA; Lipoylprotein; Dihydrolipoate; 3-Methylbutanoyl-CoA; Dihydrolipoylprotein; 2-(alpha-Hydroxyethyl)thiamine diphosphate; 3-Carboxy-1-hydroxypropyl-ThPP; Octanoyl-[acp]; [Dihydrolipoyllysine-residue succinyltransferase] S-glutaryldihydrolipoyllysine; Octanoic acid; Enzyme N6-(lipoyl)lysine; Enzyme N6-(dihydrolipoyl)lysine; 3-Methyl-1-hydroxybutyl-ThPP; [Dihydrolipoyllysine-residue (2-methylpropanoyl)transferase] S-(3-methylbutanoyl)dihydrolipoyllysine; 2-Methyl-1-hydroxypropyl-ThPP; [Dihydrolipoyllysine-residue (2-methylpropanoyl)transferase] S-(2-methylpropanoyl)dihydrolipoyllysine; 2-Methyl-1-hydroxybutyl-ThPP; [Dihydrolipoyllysine-residue (2-methylpropanoyl)transferase] S-(2-methylbutanoyl)dihydrolipoyllysine; (S)-2-Methylbutanoyl-CoA; Lipoyl-AMP; (R)-Lipoate; [Dihydrolipoyllysine-residue succinyltransferase] S-succinyldihydrolipoyllysine; [Dihydrolipoyllysine-residue acetyltransferase] S-acetyldihydrolipoyllysine; [Glycine cleavage system H]-N6-octanoyl-L-lysine; [Lipoyl-carrier protein E2]-N6-octanoyl-L-lysine; Dihydrolipoyl-AMP; 4-Carboxy-1-hydroxybutyryl-ThPP

Modules complete in this genome:
  Glycine cleavage system (M00621)
  Pyruvate oxidation, pyruvate => acetyl-CoA (M00307)
  Lipoic acid biosynthesis, plants and bacteria, octanoyl-ACP => dihydrolipoyl-E2/H (M00881)

Related pathways:
  Citrate cycle (TCA cycle); Fatty acid biosynthesis; Glycine, serine and threonine metabolism; Valine, leucine and isoleucine degradation; Lysine degradation; Pyruvate metabolism
